L-tyrosine biosynthesis in Hyaloscypha bicolor E

Class: Amino-acid biosynthesis. Proteins placed by automatic annotation (unreviewed entries).

Sub-pathway: (4-hydroxyphenyl)pyruvate from prephenate (NADP(+) route)
Step 1 of 1: prephenate dehydrogenase (NADP(+)) (EC 1.3.1.13). Genes: K444DRAFT_549319 (A0A2J6SEJ8)
  prephenate + NADP(+) = 3-(4-hydroxyphenyl)pyruvate + CO2 + NADPH [RHEA:21640]
